One subsystem of EMBL GEMs Peptoniphilus rhinitidis 1 13, a genome-scale metabolic model of Peptoniphilus rhinitidis 1 13: 3 reactions and 1 gene.
The model file names no subsystems; reactions are grouped by the subsystem or pathway that their identifiers have in BiGG, VMH, KEGG or MetaCyc, so a group may be only a fragment of its pathway.

1. Butyrate kinase, EC 2.7.2.7
   ATP + Butyrate (n-C4:0) → ADP + Butanoyl phosphate  (cytosol)

2. Phosphate butyryltransferase, EC 2.3.1.19
   Butanoyl-CoA + Phosphate ⇌ CoA + Butanoyl phosphate  (cytosol)
   Genes: WP_010245169.1

3. HCO3 equilibration reaction, EC 4.2.1.1
   CO2 + H2O ⇌ H+ + Bicarbonate  (cytosol)
   Genes: none (spontaneous)

Subsystem: Butanoate metabolism